Biotin biosynthesis in Cocleimonas flava

Class: Cofactor biosynthesis. Proteins placed by automatic annotation (unreviewed entries).

Sub-pathway: 7,8-diaminononanoate from 8-amino-7-oxononanoate (SAM route)
Step 1 of 1: adenosylmethionine--8-amino-7-oxononanoate transaminase (EC 2.6.1.62). Genes: bioA (EV695_1489, A0A4R1F5E4)
  (8S)-8-amino-7-oxononanoate + S-adenosyl-L-methionine = S-adenosyl-4-methylsulfanyl-2-oxobutanoate + (7R,8S)-7,8-diammoniononanoate [RHEA:16861]

Sub-pathway: biotin from 7,8-diaminononanoate
Step 1 of 2: dethiobiotin synthase (EC 6.3.3.3). Genes: bioD (EV695_0824, A0A4R1F532)
  (7R,8S)-7,8-diammoniononanoate + CO2 + ATP = (4R,5S)-dethiobiotin + ADP + phosphate + 3 H(+) [RHEA:15805]
  (7R,8S)-8-amino-7-(carboxyamino)nonanoate + ATP = (4R,5S)-dethiobiotin + ADP + phosphate + H(+) [RHEA:63684]
Step 2 of 2: biotin synthase (EC 2.8.1.6). Genes: bioB (EV695_3490, A0A4R1EUI5)
  (4R,5S)-dethiobiotin + (sulfur carrier)-SH + 2 reduced [2Fe-2S]-[ferredoxin] + 2 S-adenosyl-L-methionine = (sulfur carrier)-H + biotin + 2 5'-deoxyadenosine + 2 L-methionine + 2 oxidized [2Fe-2S]-[ferredoxin] [RHEA:22060]

Not placed at a step:
Member: malonyl-[acyl-carrier protein] O-methyltransferase (EC 2.1.1.197). Genes: bioC (EV695_2870, A0A4R1ETE6)
  malonyl-[ACP] + S-adenosyl-L-methionine = malonyl-[ACP] methyl ester + S-adenosyl-L-homocysteine [RHEA:17105]
Member: 8-amino-7-oxononanoate synthase (EC 2.3.1.47). Genes: bioF (EV695_4027, A0A4R1EPP2)
  6-carboxyhexanoyl-[ACP] + L-alanine + H(+) = (8S)-8-amino-7-oxononanoate + holo-[ACP] + CO2 [RHEA:42288]
